KBase model GCF_000230715.2: Lipopolysaccharide biosynthesis
Organism: Natronobacterium gregoryi SP2
18 reactions.
The model file names no subsystems; reactions are grouped by the subsystem or pathway that their identifiers have in BiGG, VMH, KEGG or MetaCyc, so a group may be only a fragment of its pathway.

reaction | equation | compartment | EC | gene rule | PMID
phosphoenolpyruvate:D-arabinose-5-phosphate C-(1-carboxyvinyl)transferase (phosphate-hydrolysing, 2-carboxy-2-oxoethyl-forming) | H2O + Phosphoenolpyruvate + D-Arabinose5-phosphate → Phosphate + 3-Deoxy-D-manno-octulosonate8-phosphate | cytosol | 2.5.1.55, 4.1.2.16 | - | -
3-Deoxy-D-manno-octulosonate-8-phosphate 8-phosphohydrolase | H2O + 3-Deoxy-D-manno-octulosonate8-phosphate → Phosphate + KDO | cytosol | 3.1.3.45 | - | -
CTP:3-deoxy-D-manno-octulosonate cytidylyltransferase | CTP + KDO → PPi + H+ + CMP-KDO | cytosol | 2.7.7.38 | - | -
CMP-3-deoxy-D-manno-oct-2-ulosonate:lipid IVA 3-deoxy-D-manno-oct-2-ulosonate transferase | CMP-KDO + Lipid IV(A) → CMP + H+ + KDO-lipid IV(A) | cytosol | 2.4.99.12 | - | -
CMP-3-deoxy-D-manno-oct-2-ulosonate:(KDO)-lipid IVA 3-deoxy-D-manno-oct-2-ulosonate transferase | CMP-KDO + KDO-lipid IV(A) → CMP + H+ + kdo2-lipid iva | cytosol | 2.4.99.13 | - | -
Endotoxin Synthesis (lauroyl transferase) | kdo2-lipid iva + Dodecanoyl-ACP → Lauroyl-KDO2-lipid IV(A) + ACP | cytosol | 2.3.1.-, 2.3.1.241 | - | -
Endotoxin Synthesis (myristoyl transferase) | Lauroyl-KDO2-lipid IV(A) + Myristoyl-ACP → kdo2-lipid a + ACP | cytosol | 2.3.1.- | - | -
(R)-3-Hydroxytetradecanoly-[acyl-carrier-protein]:UDP-N-acetyl-glucosamine 3-O-(3-hydroxytetradecanoyl)transferase | UDP-N-acetylglucosamine + H+ + HMA → UDP-3-O-(beta-hydroxymyristoyl)-N-acetylglucosamine + ACP | cytosol | 2.3.1.129 | - | -
UDP-3-O-[(3R)-3-hydroxymyristoyl]-N-acetylglucosamine amidohydrolase | H2O + UDP-3-O-(beta-hydroxymyristoyl)-N-acetylglucosamine → Acetate + UDP-3-O-(beta-hydroxymyristoyl)-D-glucosamine | cytosol | 3.5.1.108 | - | -
(3R)-3-hydroxymyristoyl-[acyl-carrier protein]:UDP-3-O-[(3R)-3-hydroxymyristoyl]-alpha-D-glucosamine N-acetyltransferase | UDP-3-O-(beta-hydroxymyristoyl)-D-glucosamine + HMA → UDP-2,3-bis(3-hydroxytetradecanoyl)glucosamine + ACP | cytosol | 2.3.1.191 | - | -
UDP-2,3-bis(3-hydroxytetradecanoyl)glucosamine:2,3-bis-(3-hydroxytetradecanoyl)-alpha-D-glucosaminyl-1-phosphate 2,3-bis(3-hydroxytetradecanoyl)-glucosaminyltransferase | UDP-2,3-bis(3-hydroxytetradecanoyl)glucosamine + Lipid X → UDP + Lipid A disaccharide | cytosol | 2.4.1.182 | - | -
ATP:2,3,2',3'-tetrakis(3-hydroxytetradecanoyl)-D-glucosaminyl-beta-D-1,6-glucosaminyl-alpha-phosphate 4-O'-phosphotransferase | ATP + Lipid A disaccharide → ADP + H+ + Lipid IV(A) | cytosol | 2.7.1.130 | - | -
UDP-2,3-bis[(3R)-3-hydroxymyristoyl]-alpha-D-glucosamine 2,3-bis[(3R)-3-hydroxymyristoyl]-beta-D-glucosaminyl 1-phosphate phosphohydrolase | H2O + UDP-2,3-bis(3-hydroxytetradecanoyl)glucosamine → 2 H+ + UMP + Lipid X | cytosol | 3.6.1.54 | - | -
D-glycero-beta-D-manno-heptose-7-phosphate aldose-ketose-isomerase | Sedoheptulose7-phosphate → D-Glycero-D-manno-heptose7-phosphate | cytosol | 5.3.1.28 | - | -
ATP:D-glycero-beta-D-manno-heptose 7-phosphate 1-phosphotransferase | ATP + D-Glycero-D-manno-heptose7-phosphate → ADP + H+ + D-Glycero-D-manno-heptose1-7-bisphosphate | cytosol | 2.7.1.167 | - | -
D-glycero-beta-D-manno-heptose 1,7-bisphosphate 7-phosphohydrolase | H2O + D-Glycero-D-manno-heptose1-7-bisphosphate → Phosphate + D-Glycero-D-manno-heptose1-phosphate | cytosol | 3.1.3.82 | - | -
ATP:D-glycero-beta-D-manno-heptose 1-phosphate adenylyltransferase | ATP + D-Glycero-D-manno-heptose1-phosphate → PPi + ADP-D-glycero-D-manno-heptose | cytosol | 2.7.7.70 | - | -
ADP-D-glycero-D-manno-heptose 6-epimerase | ADP-D-glycero-D-manno-heptose → ADP-L-glycero-D-manno-heptose | cytosol | 5.1.3.20 | - | -